# Citrate cycle (TCA cycle) - Microbacterium lushaniae
KEGG pathway mlz00020
Organism: Microbacterium lushaniae (Prokaryotes > Bacteria > Actinomycetota > Microbacterium)
Projected from a reference pathway through KEGG orthologs, so not all of it need apply to this organism.
Class: Metabolism > Carbohydrate metabolism

Citrate cycle (TCA cycle, Krebs cycle) (module M00009, complete in this genome):
1) Acetyl-CoA + Oxaloacetate <=> Citrate. Citrate + CoA <=> Acetyl-CoA + H2O + Oxaloacetate (R00351, EC 2.3.3.1, 2.3.3.5). Catalysed by citrate synthase: F6J85_10980; 2-methylcitrate synthase: F6J85_15955.
2) Citrate <=> Isocitrate. Citrate <=> cis-Aconitate + H2O (R01325, EC 4.2.1.3). Catalysed by aconitate hydratase A / 2-methylisocitrate dehydratase: F6J85_08725. Then: Isocitrate <=> cis-Aconitate + H2O (R01900, EC 4.2.1.3). Catalysed by aconitate hydratase A / 2-methylisocitrate dehydratase: F6J85_08725. Alternatively: Citrate <=> Isocitrate (R01324, EC 4.2.1.3). Catalysed by aconitate hydratase A / 2-methylisocitrate dehydratase: F6J85_08725.
3) Isocitrate => 2-Oxoglutarate. Isocitrate + NADP+ <=> Oxalosuccinate + NADPH + H+ (R01899, EC 1.1.1.42). Catalysed by isocitrate dehydrogenase: F6J85_04025. Then: Oxalosuccinate <=> 2-Oxoglutarate + CO2 (R00268, EC 1.1.1.42). Catalysed by isocitrate dehydrogenase: F6J85_04025. Alternatively: Isocitrate + NADP+ <=> 2-Oxoglutarate + CO2 + NADPH + H+ (R00267, EC 1.1.1.42). Catalysed by isocitrate dehydrogenase: F6J85_04025.
4) 2-Oxoglutarate + Enzyme N6-(lipoyl)lysine => [Dihydrolipoyllysine-residue succinyltransferase] S-succinyldihydrolipoyllysine. 2-Oxoglutarate + Thiamin diphosphate <=> 3-Carboxy-1-hydroxypropyl-ThPP + CO2 (R00621, EC 1.2.4.2). Catalysed by multifunctional 2-oxoglutarate metabolism enzyme: F6J85_04990. Then: 3-Carboxy-1-hydroxypropyl-ThPP + Enzyme N6-(lipoyl)lysine <=> [Dihydrolipoyllysine-residue succinyltransferase] S-succinyldihydrolipoyllysine + Thiamin diphosphate (R03316, EC 1.2.4.2). Catalysed by multifunctional 2-oxoglutarate metabolism enzyme: F6J85_04990. Alternatively: 2-Oxoglutarate + Enzyme N6-(lipoyl)lysine <=> [Dihydrolipoyllysine-residue succinyltransferase] S-succinyldihydrolipoyllysine + CO2 (R01700, EC 1.2.4.2). Catalysed by multifunctional 2-oxoglutarate metabolism enzyme: F6J85_04990.
5) [Dihydrolipoyllysine-residue succinyltransferase] S-succinyldihydrolipoyllysine <=> Succinyl-CoA + Enzyme N6-(dihydrolipoyl)lysine. Succinyl-CoA + Enzyme N6-(dihydrolipoyl)lysine <=> CoA + [Dihydrolipoyllysine-residue succinyltransferase] S-succinyldihydrolipoyllysine (R02570, EC 2.3.1.61). Catalysed by multifunctional 2-oxoglutarate metabolism enzyme: F6J85_04990.
6) Enzyme N6-(dihydrolipoyl)lysine <=> Enzyme N6-(lipoyl)lysine. Enzyme N6-(dihydrolipoyl)lysine + NAD+ <=> Enzyme N6-(lipoyl)lysine + NADH + H+ (R07618, EC 1.8.1.4). Catalysed by dihydrolipoyl dehydrogenase: lpdA (F6J85_06600), lpdA (F6J85_08815).
7) Succinyl-CoA <=> Succinate. ATP + Succinate + CoA <=> ADP + Orthophosphate + Succinyl-CoA (R00405, EC 6.2.1.5). Catalysed by succinyl-CoA synthetase alpha subunit: sucD (F6J85_03855); succinyl-CoA synthetase beta subunit: sucC (F6J85_03850).
8) Succinate <=> Fumarate. Quinone + Succinate <=> Hydroquinone + Fumarate (R02164, EC 1.3.5.1). Catalysed by succinate dehydrogenase flavoprotein subunit: F6J85_04395; succinate dehydrogenase iron-sulfur subunit: F6J85_04390; succinate dehydrogenase cytochrome b subunit: sdhC (F6J85_04405); succinate dehydrogenase membrane anchor subunit: F6J85_04400.
9) Fumarate <=> (S)-Malate. (S)-Malate <=> Fumarate + H2O (R01082, EC 4.2.1.2). Catalysed by fumarate hydratase, class II: F6J85_11385.
10) (S)-Malate => Oxaloacetate. (S)-Malate + Quinone <=> Oxaloacetate + Hydroquinone (R00361, EC 1.1.5.4). Catalysed by malate dehydrogenase (quinone): F6J85_12965.

Pyruvate oxidation, pyruvate => acetyl-CoA (module M00307, complete in this genome):
1) Pyruvate + Thiamin diphosphate => 2-(alpha-Hydroxyethyl)thiamine diphosphate. Pyruvate + Thiamin diphosphate <=> 2-(alpha-Hydroxyethyl)thiamine diphosphate + CO2 (R00014, EC 1.2.4.1). Catalysed by pyruvate dehydrogenase E1 component: aceE (F6J85_09010).
2) 2-(alpha-Hydroxyethyl)thiamine diphosphate + Enzyme N6-(lipoyl)lysine <=> [Dihydrolipoyllysine-residue acetyltransferase] S-acetyldihydrolipoyllysine + Thiamin diphosphate (R03270, EC 1.2.4.1). Catalysed by pyruvate dehydrogenase E1 component: aceE.
3) [Dihydrolipoyllysine-residue acetyltransferase] S-acetyldihydrolipoyllysine <=> Acetyl-CoA + Enzyme N6-(dihydrolipoyl)lysine. Acetyl-CoA + Enzyme N6-(dihydrolipoyl)lysine <=> CoA + [Dihydrolipoyllysine-residue acetyltransferase] S-acetyldihydrolipoyllysine (R02569, EC 2.3.1.12). Catalysed by pyruvate dehydrogenase E2 component (dihydrolipoyllysine-residue acetyltransferase): sucB (F6J85_08820), F6J85_14715.
- Alternative to steps 1-3: Pyruvate => Acetyl-CoA. Pyruvate + CoA + NAD+ <=> Acetyl-CoA + CO2 + NADH + H+ (R00209, EC 1.2.1.104). Catalysed by pyruvate dehydrogenase E1 component: aceE; dihydrolipoyl dehydrogenase: lpdA; pyruvate dehydrogenase E2 component (dihydrolipoyllysine-residue acetyltransferase): sucB, F6J85_14715.
4) Enzyme N6-(dihydrolipoyl)lysine <=> Enzyme N6-(lipoyl)lysine. Reaction R07618 (lpdA), as in step 6 of module M00009.

Further reactions:
- Oxaloacetate => Phosphoenolpyruvate. GTP + Oxaloacetate <=> GDP + Phosphoenolpyruvate + CO2 (R00431, EC 4.1.1.32). Catalysed by phosphoenolpyruvate carboxykinase (GTP): F6J85_04305.
- Oxaloacetate => Phosphoenolpyruvate. ITP + Oxaloacetate <=> IDP + Phosphoenolpyruvate + CO2 (R00726, EC 4.1.1.32). Catalysed by phosphoenolpyruvate carboxykinase (GTP): F6J85_04305.
- Pyruvate => Oxaloacetate. ATP + Pyruvate + HCO3- <=> ADP + Orthophosphate + Oxaloacetate (R00344, EC 6.4.1.1). Catalysed by pyruvate carboxylase: F6J85_06630.

Modules complete in this genome:
- Citrate cycle, first carbon oxidation, oxaloacetate => 2-oxoglutarate (M00010)
- Citrate cycle, second carbon oxidation, 2-oxoglutarate => oxaloacetate (M00011)
- Gluconeogenesis, oxaloacetate => fructose-6P (M00003)
- Citrate cycle (TCA cycle, Krebs cycle) (M00009)
- Pyruvate oxidation, pyruvate => acetyl-CoA (M00307)
- Methylcitrate cycle (M00982)
